One subsystem of Gut microbiome atlas model msp_0531, a genome-scale metabolic model of unclassified Muribaculaceae (metagenomic species pangenome msp_0531): 17 reactions.
The model file names no subsystems; reactions are grouped by the subsystem or pathway that their identifiers have in BiGG, VMH, KEGG or MetaCyc, so a group may be only a fragment of its pathway.

1. (R)-Mevalonate:NAD+ oxidoreductase (CoA-acetylating), EC 1.1.1.88
   2 NAD + CoA + Mevalonic acid ⇌ 2 NADH + 2 H+ + HMG-CoA  (cytosol)

2. ATP:(R)-5-phosphomevalonate phosphotransferase, EC 2.7.4.2
   ATP + 5-phosphomevalonate ⇌ ADP + 5-diphosphomevalonate  (cytosol)

3. ATP:(R)-5-diphosphomevalonate carboxy-lyase (dehydrating), EC 4.1.1.33
   ATP + 5-diphosphomevalonate → ADP + Phosphate + CO2 + Isopentenyldiphosphate  (cytosol)

4. Isopentenyl-diphosphate delta3-delta2-isomerase, EC 5.3.3.2
   Isopentenyldiphosphate ⇌ DMAPP  (cytosol)

5. Dimethylallyl-diphosphate:isopentenyl-diphosphate, EC 2.5.1.1, 2.5.1.10, 2.5.1.29
   Isopentenyldiphosphate + DMAPP → PPi + Geranyldiphosphate  (cytosol)

6. Geranyl-diphosphate:isopentenyl-diphosphate geranyltrans-transferase, EC 2.5.1.1, 2.5.1.10, 2.5.1.29
   Isopentenyldiphosphate + Geranyldiphosphate → PPi + Farnesyldiphosphate  (cytosol)

7. trans,trans-Farnesyl-diphosphate:isopentenyl-diphosphate, EC 2.5.1.29
   Isopentenyldiphosphate + Farnesyldiphosphate → PPi + Geranylgeranyl diphosphate  (cytosol)

8. decaprenyl synthase, EC 2.5.1.91
   7 Isopentenyldiphosphate + Farnesyldiphosphate → 7 PPi + all trans Decaprenyl diphosphate  (cytosol)

9. di-trans,poly-cis-Decaprenyl-diphosphate:isopentenyl-diphosphate, EC 2.5.1.31
   7 Isopentenyldiphosphate + trans,trans,cis-Geranylgeranyl diphosphate → 7 PPi + Bactoprenyl diphosphate  (cytosol)

10. 2-trans,6-trans-farnesol:NADP+ 1-oxidoreductase, EC 1.1.1.216
   NADPH + H+ + 2-trans,6-trans-Farnesal → NADP + 2-trans,6-trans-Farnesol  (cytosol)

11. CTP: 2-C-Methyl-D-erythritol 4-phosphate cytidylyltransferase, EC 2.7.7.60
   CTP + 2-C-methyl-D-erythritol4-phosphate ⇌ PPi + 4--cytidine5-diphospho-2-C-methyl-D-erythritol  (cytosol)

12. ATP: 4-(Cytidine 5'-diphospho)-2-C-methyl-D-erythritol, EC 2.7.1.148
   ATP + 4--cytidine5-diphospho-2-C-methyl-D-erythritol ⇌ ADP + 2-phospho-4--cytidine5-diphospho-2-C-methyl-D-erythritol  (cytosol)

13. 2-Phospho-4-(cytidine 5'-diphospho)-2-C-methyl-D-erythritol, EC 4.6.1.12
   CMP + 2-C-methyl-D-erythritol2-4-cyclodiphosphate → 2-phospho-4--cytidine5-diphospho-2-C-methyl-D-erythritol  (cytosol)

14. 1-Deoxy-D-xylulose-5-phosphate isomeroreductase, EC 1.1.1.267
   NADP + 2-C-methyl-D-erythritol4-phosphate ⇌ NADPH + H+ + 1-deoxy-D-xylulose5-phosphate  (cytosol)

15. (E)-4-hydroxy-3-methylbut-2-en-1-yl-diphosphate:oxidized ferredoxinoxidoreductase (hydrating), EC 1.17.7.1
   2-C-methyl-D-erythritol2-4-cyclodiphosphate + 2 Reducedferredoxin ⇌ H2O + 1-Hydroxy-2-methyl-2-butenyl 4-diphosphate + 2 Oxidizedferredoxin  (cytosol)

16. isopentenyl-diphosphate:NAD(P)+ oxidoreductase, EC 1.17.1.2
   NADPH + H+ + 1-Hydroxy-2-methyl-2-butenyl 4-diphosphate → H2O + NADP + Isopentenyldiphosphate  (cytosol)

17. 1-hydroxy-2-methyl-2-(E)-butenyl 4-diphosphate reductase (dmpp), EC 1.17.1.2
   NADH + H+ + 1-Hydroxy-2-methyl-2-butenyl 4-diphosphate → H2O + NAD + DMAPP  (cytosol)

Subsystem: Terpenoid backbone biosynthesis